AGORA2 Clostridium sulfidigenes 113A c1: Pentose phosphate pathway
Organism: Clostridium sulfidigenes 113A c1
12 reactions and 12 genes.

- alpha-D-Ribose 1-phosphate <-> alpha-D-Ribose 5-phosphate in the cytosol. Phosphopentomutase (EC 5.4.2.-, 5.4.2.2, 5.4.2.7), encoded by IO99_RS01695.
- ATP + alpha-D-Ribose 5-phosphate <-> AMP + H+ + 5-Phospho-alpha-D-ribose 1-diphosphate in the cytosol. Phosphoribosylpyrophosphate Synthetase (EC 2.7.6.1), encoded by IO99_RS08765.
- alpha-D-Ribose 5-phosphate <-> D-ribulose 5-phosphate(2-) in the cytosol. Ribose-5-Phosphate Isomerase (EC 5.3.1.6), encoded by IO99_RS16435.
- D-ribulose 5-phosphate(2-) <-> D-xylulose 5-phosphate(2-) in the cytosol. Ribulose 5-Phosphate 3-Epimerase (EC 5.1.3.1), encoded by IO99_RS09340.
- alpha-D-Ribose 5-phosphate + D-xylulose 5-phosphate(2-) <-> Glyceraldehyde 3-phosphate + Sedoheptulose 7-phosphate in the cytosol. Transketolase (EC 2.2.1.1), encoded by IO99_RS07950 or IO99_RS07955.
- 2-deoxy-D-ribose 5-phosphate(2-) <-> Acetaldehyde + Glyceraldehyde 3-phosphate in the cytosol. 2-Deoxy-D-ribose-5-phosphate acetaldehyde-lyase (EC 4.1.2.4), encoded by IO99_RS11845.
- D-Erythrose 4-phosphate + D-xylulose 5-phosphate(2-) <-> D-Fructose 6-phosphate + Glyceraldehyde 3-phosphate in the cytosol. Transketolase (EC 2.2.1.1), encoded by IO99_RS07950 or IO99_RS07955.
- ATP + Sedoheptulose 7-phosphate -> ADP + H+ + Sedoheptulose 1,7-bisphosphate in the cytosol. ATPSedoheptulose 7-phosphate 1-phosphotransferase (EC 2.7.1.11), encoded by IO99_RS06115 or IO99_RS07830.
- Sedoheptulose 1,7-bisphosphate <-> Dihydroxyacetone phosphate + D-Erythrose 4-phosphate in the cytosol. Sedoheptulose 1,7-bisphosphate D-glyceraldehyde-3-phosphate-lyase (EC 4.1.2.13), encoded by IO99_RS08580.
- NAD+ + xylitol <-> H+ + NADH + D-xylulose in the cytosol. Xylitol Dehydrogenase (D-Xyulose-Forming) (EC 1.1.1.9), encoded by IO99_RS04785.
- ATP + D-xylulose -> ADP + H+ + D-xylulose 5-phosphate(2-) in the cytosol. Xylulokinase (EC 2.7.1.17), encoded by IO99_RS04110.
- 2-Deoxy-D-ribose 1-phosphate <-> 2-deoxy-D-ribose 5-phosphate(2-) in the cytosol. 2-Deoxy-D-Ribose 1-Phosphate 1, 5-Phosphomutase Ec:5.4.2.7, encoded by IO99_RS01695.